Organism: Fusarium tricinctum. Proteins placed by automatic annotation (unreviewed entries).

Member: nitrite reductase [NAD(P)H] (EC 1.7.1.4); nitrite reductase (NADH) (EC 1.7.1.15). Genes: BKA59DRAFT_405236 (A0A8K0RRM0)
  NH4(+) + 3 NAD(+) + 2 H2O = nitrite + 3 NADH + 5 H(+) [RHEA:24628]
  NH4(+) + 3 NADP(+) + 2 H2O = nitrite + 3 NADPH + 5 H(+) [RHEA:24632]

Pathway: nitrate reduction (assimilation) (nitrogen metabolism) in Fusarium tricinctum.
